(R)-pantothenate biosynthesis in Rhodomicrobium udaipurense

Class: Cofactor biosynthesis. Proteins placed by automatic annotation (unreviewed entries).

Sub-pathway: (R)-pantoate from 3-methyl-2-oxobutanoate
Step 1 of 2: 3-methyl-2-oxobutanoate hydroxymethyltransferase (EC 2.1.2.11). Genes: panB (JDN41_10175, A0A8I1GFM2)
  (6R)-5,10-methylene-5,6,7,8-tetrahydrofolate + 3-methyl-2-oxobutanoate + H2O = 2-dehydropantoate + (6S)-5,6,7,8-tetrahydrofolate [RHEA:11824]

Sub-pathway: (R)-pantothenate from (R)-pantoate and beta-alanine
Step 1 of 1: pantoate--beta-alanine ligase (AMP-forming) (EC 6.3.2.1). Genes: panC (JDN41_09725, A0A8I1GFG7)
  (R)-pantoate + beta-alanine + ATP = (R)-pantothenate + AMP + diphosphate + H(+) [RHEA:10912]
